Chromatin organisation > post-translational histone modification > histone deacetylation > HD1 histone deacetylase family > class-I histone deacetylase activities > SNL-HDA19 histone deacetylase complex > associated component SAP18
Elaeis guineensis, MapMan bin assignment (PLAZA 5.0)

Identifier: 12.3.2.1.1.2.3
Parent bin: Chromatin organisation > post-translational histone modification > histone deacetylation > HD1 histone deacetylase family > class-I histone deacetylase activities > SNL-HDA19 histone deacetylase complex

Genes assigned to this bin (1):
- p5.00_sc00201_p0007
